A KEGG organism pathway
Organism: Caldicellulosiruptor naganoensis (Prokaryotes > Bacteria > other Bacillota > Caldicellulosiruptor)
Derived from the reference map by orthology, which does not show that the pathway is active here.

## Reactions
* 2,4-Diamino-6-nitrotoluene <=> 2,4-Diamino-6-hydroxylaminotoluene (R08034, EC 1.2.7.1). Catalysed by pyruvate ferredoxin oxidoreductase alpha subunit: porA (OTJ99_001814), OTJ99_001020; pyruvate ferredoxin oxidoreductase beta subunit: OTJ99_001813; pyruvate ferredoxin oxidoreductase delta subunit: OTJ99_001815; pyruvate ferredoxin oxidoreductase gamma subunit: OTJ99_001816, OTJ99_001019; anaerobic carbon-monoxide dehydrogenase iron sulfur subunit: OTJ99_002180, OTJ99_000736.

## Compounds on the reference map, across all species
4-Cresol; (S)-Methylmalonate semialdehyde; 2,4-Dinitrotoluene; 2,4-Diaminotoluene; Trinitrotoluene; 4-Hydroxylamino-2,6-dinitrotoluene; 2-Hydroxylamino-4,6-dinitrotoluene; 4-Amino-2,6-dinitrotoluene; 2-Amino-4,6-dinitrotoluene; 2,4-Diamino-6-nitrotoluene; 2,6-Diamino-4-nitrotoluene; 2-Amino-4-nitrotoluene; 2,4-Diamino-6-hydroxylaminotoluene; 2,4,6-Triaminotoluene; 2,4,6-Trihydroxytoluene; 2,4-Dihydroxylamino-6-nitrotoluene; 4-Amino-2-hydroxylamino-6-nitrotoluene; 4,4',6,6'-Tetranitro-2,2'-azoxytoluene; 2,4',6,6'-Tetranitro-2',4-azoxytoluene; 2,2',6,6'-Tetranitro-4,4'-azoxytoluene; 2-Amino-5-hydroxyl-4-hydroxylamino-6-nitrotoluene; 4-Acetamido-2-amino-6-nitrotoluene; 4-Methyl-5-nitrocatechol; 2-Hydroxy-5-methylquinone; 2,4,5-Trihydroxytoluene; cis,cis-2,4-Dihydroxy-5-methyl-6-oxo-2,4-hexadienoate; 4-Amino-2-nitrotoluene

This pathway is Nitrotoluene degradation - Caldicellulosiruptor naganoensis.
KEGG pathway cnag00633
Class: Metabolism > Xenobiotics biodegradation and metabolism

## Related pathways
* Valine, leucine and isoleucine degradation
